EMBL GEMs Halanaerobium kushneri ATCC 700103: Exchange and demand reactions
Organism: Halanaerobium kushneri ATCC 700103
172 reactions.

Boundary reactions, extracellular space, both ways: D-Glucose; H2O; 2',3'-Cyclic AMP; 2',3'-Cyclic CMP; 2',3'-Cyclic GMP; 2',3'-Cyclic UMP; Meso-2,6-Diaminoheptanedioate; H+; 2 Hydroxymethyl phenol; 2-Phosphoglycolate; L-Leucine; 3'-AMP; 3'-cmp; 3'-GMP; 3 Hydroxyphenylacetic acid; L-alanine-D-glutamate-meso-2,6-diaminoheptanedioate; 3'-UMP; 4-Hydroxybenzoate; L-Alanine; 4-Hydroxy-L-threonine; Chloride; 6-Phospho-D-gluconate; Dextrin; L-Arabinose; Alpha-L-Arabinan (3 subunits); L Arabinitol; Acetaldehyde; N-Acetyl-D-glucosamine; Acetate; N-Acetylmuramate; Phosphate; Adenosine; Ammonium; Adenine; 2-Oxoglutarate; L-Malate; D-Alanyl-D-alanine; L-Asparagine; D-Alanine; L-Threonine; L-Arginine; Allantoin; Cys-Gly; Maltose; Maltotriose; N-Acetyl-D-glucosamine(anhydrous)N-Acetylmuramic acid; Fe3+; Arbutin; L-Lysine; Ornithine; L-Aspartate; Potassium; L-Proline; Cellobiose; Methanol; Butyrate (n-C4:0); Benzoate; Calcium; Cellulose (n=6 repeating units); Cellulose (n=4 repeating units); Choline sulfate; Citrate; Magnesium; Mn2+; Co2+; Zinc; Succinate; Formate; Oxalate; CO2; Cu2+; O2; L-Glutamate; D-Lactate; Dimethyl sulfide; Dimethyl sulfoxide; Deoxyribose; Phosphoethanolamine KDO(2)-lipid (A); D-Galacturonate; Ethanolamine; Ethanol; H2; Fe2+; Enterochelin; Fe-enterobactin; Folate; D-Fructose; L-Fucose; Fumarate; Glycerophosphoglycerol; D-Galactose; D-Galactonate; Galactitol; D-Glucosamine; D-Glucuronate; Beta-1,3/1,4-glucan (Barley, n=6, Glc beta1->3,4 Glc); Beta-1,3/1,4-glucan (Barley, n=4, Glc beta1->3,4 Glc); Glycerol 3-phosphate; Glycine betaine; Glycolate; Glycerol; 4-Amino-4-deoxy-L-arabinose modified core oligosaccharide lipid A (G. metallireducens, variant 1); 4-Amino-4-deoxy-L-arabinose modified core oligosaccharide lipid A (G. metallireducens, variant 2); Guanosine; Guanine; Hydrogen sulfide; Hydroquinone; Hypoxanthine; Taurine; Isobutyrate; L-Isoleucine; KDO(2)-lipid IV(A); Alpha L Arabinan; Lactose; L-Lactate; Laminaribiose; L-Lyxose; Maltoheptaose; Mannobiose (beta-1,4); Mannotriose (beta-1,4); Mannotetraose; Two linked disacharide pentapeptide murein units (uncrosslinked, middle of chain); Two disacharide linked murein units, pentapeptide crosslinked tetrapeptide (A2pm->D-ala) (middle of chain); Three disacharide linked murein units (pentapeptide crosslinked tetrapeptide (A2pm->D-ala) tetrapeptide corsslinked tetrapeptide (A2pm->D-ala)) (middle of chain); Two disacharide linked murein units, tetrapeptide corsslinked tetrapeptide (A2pm->D-ala) (middle of chain); Three disacharide linked murein units (tetrapeptide crosslinked tetrapeptide (A2pm->D-ala) & tetrapeptide corsslinked tetrapeptide (A2pm->D-ala)) (middle of chain); Two linked disacharide pentapeptide and tetrapeptide murein units (uncrosslinked, middle of chain); Two linked disacharide tetrapeptide murein units (uncrosslinked, middle of chain); Two linked disacharide tetrapeptide and tripeptide murein units (uncrosslinked, middle of chain); Two linked disacharide pentapeptide and tripeptide murein units (uncrosslinked, middle of chain); L-Methionine; D-Mannitol; Undecaprenyl diphosphate; Methanesulfonate; Nitrous oxide; NMN; Nitrite; Nitrate; Nitric oxide; Undecaprenyl diphosphate galactose-rhamnose-mannose-abequose-acetyl; Phthiocerol dimycocerosate A (Mtb); (R)-Pantothenate; Propionate (n-C3:0); Putrescine; Pullulan (n=1200 repeat units, alpha-1,4 and alph-1,6 bounds); Pyruvate; Sulfate; Urate; L-Tryptophan; L-Valine.
Boundary reactions, extracellular space, both ways: Raffinose; D-Ribose; L-Rhamnose; Salicin; D-Sorbitol; Sulfur; Sucrose; Thiamin; Toluene; Trehalose; Undecaprenyl phosphate; Uracil; Xanthine; Xylan (12 backbone units, 3 glcur side chain); Xylan (4 backbone units, 1 glcur side chain); Xylan (8 backbone units, 2 glcur side chain); Xylotriose; D-Xylose; Xylobiose.
Boundary reactions, cytosol, leaves the system: 2-Octaprenyl-6-hydroxyphenol; 4-Hydroxy-benzyl alcohol; 5'-deoxyribose.